Glycolysis / Gluconeogenesis in unclassified Bacteroides (metagenomic species pangenome msp_0609)
Subsystem of Gut microbiome atlas model msp_0609, a genome-scale metabolic model of unclassified Bacteroides (metagenomic species pangenome msp_0609). It holds 16 reactions.
The model file names no subsystems; reactions are grouped by the subsystem or pathway that their identifiers have in BiGG, VMH, KEGG or MetaCyc, so a group may be only a fragment of its pathway.

1. Acetate:CoA ligase (AMP-forming), EC 6.2.1.1
   ATP + CoA + Acetate + H+ -> PPi + AMP + Acetyl-CoA  (cytosol)

2. ATP:oxaloacetate carboxy-lyase (transphosphorylating), EC 4.1.1.49
   ATP + Oxaloacetate + H+ -> ADP + CO2 + Phosphoenolpyruvate  (cytosol)

3. ATP:pyruvate O2-phosphotransferase, EC 2.7.1.40
   ADP + Phosphoenolpyruvate -> ATP + Pyruvate  (cytosol)

4. pyruvate:thiamin diphosphate acetaldehydetransferase, EC 1.2.4.1, 2.2.1.6, 4.1.1.1
   Pyruvate + TPP + H+ -> CO2 + 2-Hydroxyethyl-ThPP  (cytosol)

5. pyruvate:ferredoxin 2-oxidoreductase (CoA-acetylating), EC 1.2.7.1
   CoA + Pyruvate + 2 Oxidizedferredoxin -> CO2 + Acetyl-CoA + 2 H+ + 2 Reducedferredoxin  (cytosol)

6. 2-Phospho-D-glycerate hydro-lyase, EC 4.2.1.11
   2-Phospho-D-glycerate <-> H2O + Phosphoenolpyruvate  (cytosol)

7. Ethanol:NAD+ oxidoreductase, EC 1.1.1.1, 1.1.1.71
   NAD + Ethanol <-> NADH + H+ + Acetaldehyde  (cytosol)

8. alpha-D-Glucose 1-phosphate 1,6-phosphomutase, EC 5.4.2.2, 5.4.2.5
   Glucose-1-phosphate <-> D-glucose-6-phosphate  (cytosol)

9. alpha-D-Glucose 6-phosphate ketol-isomerase, EC 5.1.3.15, 5.3.1.9
   D-glucose-6-phosphate <-> beta-D-Glucose 6-phosphate  (cytosol)

10. beta-D-Glucose 6-phosphate ketol-isomerase, EC 5.3.1.9
   beta-D-Glucose 6-phosphate <-> D-fructose-6-phosphate  (cytosol)

11. D-Glyceraldehyde-3-phosphate ketol-isomerase, EC 5.3.1.1
   Glyceraldehyde3-phosphate <-> Glycerone-phosphate  (cytosol)

12. ATP:3-phospho-D-glycerate 1-phosphotransferase, EC 2.7.2.3
   ADP + 1,3-Bisphospho-D-glycerate -> ATP + H+ + 3-Phosphoglycerate  (cytosol)

13. 2-Phospho-D-glycerate 2,3-phosphomutase, EC 5.4.2.1, 5.4.2.4
   2-Phospho-D-glycerate <-> 3-Phosphoglycerate  (cytosol)

14. alpha-D-Glucose 1-epimerase, EC 5.1.3.3
   D-Glucose <-> beta-D-Glucose  (cytosol)

15. ATP:D-glucose 6-phosphotransferase, EC 2.7.1.1, 2.7.1.2
   ATP + beta-D-Glucose -> ADP + beta-D-Glucose 6-phosphate  (cytosol)

16. Protein-N(pai)-phosphohistidine:sugar N(pai)-phosphotransferase, EC 2.7.1.69
   D-Glucose + H+ + Protein N-pros-phosphohistidine -> D-glucose-6-phosphate + Protein histidine  (cytosol)